Pathway: Bacterial chemotaxis - Amycolatopsis mediterranei S699
KEGG pathway amm02030
Organism: Amycolatopsis mediterranei S699 (Prokaryotes > Bacteria > Actinomycetota > Amycolatopsis)
Derived from the reference map by orthology, which does not show that the pathway is active here.
Class: Cellular Processes > Cell motility

## Interactions and regulation (reference wiring, genes placed by orthology)
- D-Ribose activates rbsB/AMES_3930 [rbsB]/AMES_3055 [rbsB].

## Genes
- AMES_3930: sugar ABC transporter periplasmic protein [K10439]
- rbsB (AMES_1823): sugar ABC transporter periplasmic protein [K10439]
- rbsB (AMES_1581): sugar ABC transporter periplasmic protein [K10439]
- AMES_3055: sugar ABC transporter periplasmic protein [K10439]
- cheB (AMES_4082): chemotaxis-specific methylesterase CheB [K03412; EC 3.1.1.61, 3.5.1.44]
- cheB (AMES_4083): chemotaxis-specific methylesterase CheB [K03412; EC 3.1.1.61, 3.5.1.44]
- cheR (AMES_4085): chemotaxis protein methyltransferase CheR [K00575, K13924; EC 2.1.1.80, 2.1.1.80, 3.1.1.61]
- cheR (AMES_3551): chemotaxis protein methyltransferase CheR [K13924; EC 2.1.1.80, 3.1.1.61]
